# Chlorocyclohexane and chlorobenzene degradation - Streptomyces pactum
KEGG pathway spac00361
Organism: Streptomyces pactum (Prokaryotes > Bacteria > Actinomycetota > Streptomyces)
Derived from the reference map by orthology, which does not show that the pathway is active here.
Class: Metabolism > Xenobiotics biodegradation and metabolism

## Reactions
Chloroacetic acid => Glycolate. Chloroacetic acid + H2O <=> Glycolate + Hydrochloric acid (R05287, EC 3.8.1.2, 3.8.1.3). Catalysed by 2-haloacid dehalogenase: B1H29_35370; haloacetate dehalogenase: B1H29_03925.
2,4-Dichlorophenol => 3,5-Dichlorocatechol. 2,4-Dichlorophenol + Oxygen + NADPH + H+ <=> 3,5-Dichlorocatechol + NADP+ + H2O (R03997, EC 1.14.13.20). Catalysed by 2,4-dichlorophenol 6-monooxygenase: B1H29_00665, B1H29_36395.
4-Chlorophenol => 4-Chlorocatechol. 4-Chlorophenol + Oxygen + NADPH + H+ <=> 4-Chlorocatechol + NADP+ + H2O (R05441, EC 1.14.13.20). Catalysed by 2,4-dichlorophenol 6-monooxygenase: B1H29_00665, B1H29_36395.
